Lipoprotein biosynthesis (N-acyl transfer) in Kibdelosporangium phytohabitans

Class: Protein modification. Proteins placed by automatic annotation (unreviewed entries).

Member: apolipoprotein N-acyltransferase (EC 2.3.1.269). Genes: lnt (AOZ06_27930, A0A0N9IF90)
  N-terminal S-1,2-diacyl-sn-glyceryl-L-cysteinyl-[lipoprotein] + a glycerophospholipid = N-acyl-S-1,2-diacyl-sn-glyceryl-L-cysteinyl-[lipoprotein] + a 2-acyl-sn-glycero-3-phospholipid + H(+) [RHEA:48228]
